Tetrahydrofolate interconversion in Penicillium brasilianum

Class: One-carbon metabolism. Proteins placed by automatic annotation (unreviewed entries).

Member: glycine hydroxymethyltransferase (EC 2.1.2.1). Genes: PMG11_02244 (A0A0F7TJE5), PMG11_09447 (A0A0F7TVX7)
  (6R)-5,10-methylene-5,6,7,8-tetrahydrofolate + glycine + H2O = (6S)-5,6,7,8-tetrahydrofolate + L-serine [RHEA:15481]
Member: formate--tetrahydrofolate ligase (EC 6.3.4.3). Genes: PMG11_05962 (A0A0F7TQJ1)
  (6S)-5,6,7,8-tetrahydrofolate + formate + ATP = (6R)-10-formyltetrahydrofolate + ADP + phosphate [RHEA:20221]
Other members. Genes: PMG11_00233 (A0A0F7TFY8), PMG11_08960 (A0A0F7TUG8)
